Lipid A biosynthesis in Puniceicoccus CR14

Genome GCF_033100135.1 (Verrucomicrobiota); 9 of 9 orthologous groups present.

- LpxA, Acyl-[acyl carrier protein]--UDP-N-acetylglucosamine O-acyltransferase (COG1043; EC 2.3.1.129): RZN69_RS06100 (WP_317835182.1, 244 aa), RZN69_RS16060 (WP_317832254.1, 258 aa)
- LpxC, UDP-3-O-acyl-N-acetylglucosamine deacetylase (COG0774; EC 3.5.1.108): RZN69_RS16300 (WP_317832320.1, 443 aa)
- LpxD, UDP-3-O-[3-hydroxymyristoyl] glucosamine N-acyltransferase (COG1044; EC 2.3.1.191): RZN69_RS21415 (WP_317833606.1, 346 aa)
- LpxB, Lipid A disaccharide synthetase (COG0763; EC 2.4.1.182): RZN69_RS18290 (WP_317832681.1, 383 aa)
- LpxK, Tetraacyldisaccharide-1-P 4'-kinase (Lipid A 4'-kinase) (COG1663; EC 2.7.1.130): RZN69_RS05880 (WP_317835138.1, 423 aa)
- KdsA, 3-deoxy-D-manno-octulosonic acid (KDO) 8-phosphate synthase (COG2877; EC 2.5.1.55): RZN69_RS21955 (WP_317833734.1, 285 aa)
- KdsB, CMP-2-keto-3-deoxyoctulosonic acid synthetase (COG1212; EC 2.7.7.38): RZN69_RS03580 (WP_317834640.1, 250 aa)
- KdtA, 3-deoxy-D-manno-octulosonic-acid transferase (COG1519; EC 2.4.99.12;EC 2.4.99.13): RZN69_RS03305 (WP_317834585.1, 438 aa)
- LpxP, Palmitoleoyl-ACP: Kdo2-lipid-IV acyltransferase (COG1560; EC 2.3.1.242): RZN69_RS15160 (WP_317836336.1, 623 aa)
